Organism: Phyllobacterium sophorae. Proteins placed by automatic annotation (unreviewed entries).

Sub-pathway: L-leucine from 3-methyl-2-oxobutanoate
Step 1 of 4: 2-isopropylmalate synthase (EC 2.3.3.13). Genes: leuA (CU103_11380, A0A2P7BE30)
  3-methyl-2-oxobutanoate + acetyl-CoA + H2O = (2S)-2-isopropylmalate + CoA + H(+) [RHEA:21524]
Step 2 of 4: 3-isopropylmalate dehydratase (EC 4.2.1.33). Genes: leuC (CU103_01305, A0A2P7BKT9), leuD (CU103_01590, A0A2P7BKY7)
  (2R,3S)-3-isopropylmalate = (2S)-2-isopropylmalate [RHEA:32287]
Step 3 of 4: 3-isopropylmalate dehydrogenase (EC 1.1.1.85). Genes: leuB (CU103_01585, A0A2P7BKU8)
  (2R,3S)-3-isopropylmalate + NAD(+) = 4-methyl-2-oxopentanoate + CO2 + NADH [RHEA:32271]
Step 4 of 4: branched-chain-amino-acid transaminase (EC 2.6.1.42). Genes: ilvE (CU103_11165, A0A2P7BDB7)
  L-isoleucine + 2-oxoglutarate = (S)-3-methyl-2-oxopentanoate + L-glutamate [RHEA:24801]
  L-valine + 2-oxoglutarate = 3-methyl-2-oxobutanoate + L-glutamate [RHEA:24813]
  L-leucine + 2-oxoglutarate = 4-methyl-2-oxopentanoate + L-glutamate [RHEA:18321]

Pathway: L-leucine biosynthesis (amino-acid biosynthesis) in Phyllobacterium sophorae.
